Pathway: Diterpenoid biosynthesis - Manihot esculenta (cassava)
KEGG pathway mesc00904
Organism: Manihot esculenta (cassava) (Eukaryotes > Plants > Eudicots > Spurge family)
Derived from the reference map by orthology, which does not show that the pathway is active here.
Class: Metabolism > Metabolism of terpenoids and polyketides

Gibberellin A12 biosynthesis, plants, GAPP => GA12 (module M00927, complete in this genome):
1. Geranylgeranyl diphosphate <=> ent-Copalyl diphosphate (R02068, EC 5.5.1.13). Catalysed by ent-copalyl diphosphate synthase: 110614866, 110622660.
2. ent-Copalyl diphosphate => ent-Kaurene. ent-Copalyl diphosphate <=> ent-Kaurene + Diphosphate (R05092, EC 4.2.3.19). Catalysed by ent-kaurene synthase: 110602995, 110603522, 110603473, 110618412, 110604205, 110619742.
3. ent-Kaurene => Kaur-16-en-18-ol. ent-Kaurene + [Reduced NADPH---hemoprotein reductase] + Oxygen <=> Kaur-16-en-18-ol + [Oxidized NADPH---hemoprotein reductase] + H2O (R06291, EC 1.14.14.86). Catalysed by ent-kaurene oxidase: 110614910.
4. Kaur-16-en-18-ol => Kaur-16-en-18-al. Kaur-16-en-18-ol + [Reduced NADPH---hemoprotein reductase] + Oxygen <=> Kaur-16-en-18-al + [Oxidized NADPH---hemoprotein reductase] + 2 H2O (R06292, EC 1.14.14.86). Catalysed by ent-kaurene oxidase: 110614910.
5. Kaur-16-en-18-al => Kaur-16-en-18-oic acid. Kaur-16-en-18-al + [Reduced NADPH---hemoprotein reductase] + Oxygen <=> Kaur-16-en-18-oic acid + [Oxidized NADPH---hemoprotein reductase] + H2O (R06293, EC 1.14.14.86). Catalysed by ent-kaurene oxidase: 110614910.
6. Kaur-16-en-18-oic acid => ent-7alpha-Hydroxykaur-16-en-19-oic acid. Kaur-16-en-18-oic acid + [Reduced NADPH---hemoprotein reductase] + Oxygen <=> ent-7alpha-Hydroxykaur-16-en-19-oic acid + [Oxidized NADPH---hemoprotein reductase] + H2O (R06294, EC 1.14.14.107). Catalysed by ent-kaurenoic acid monooxygenase: 110613994, 110613188, 110626020.
7. ent-7alpha-Hydroxykaur-16-en-19-oic acid => Gibberellin A12 aldehyde. ent-7alpha-Hydroxykaur-16-en-19-oic acid + [Reduced NADPH---hemoprotein reductase] + Oxygen <=> Gibberellin A12 aldehyde + [Oxidized NADPH---hemoprotein reductase] + 2 H2O (R06295, EC 1.14.14.107). Catalysed by ent-kaurenoic acid monooxygenase: 110613994, 110613188, 110626020.
8. Gibberellin A12 aldehyde => Gibberellin A12. Gibberellin A12 aldehyde + [Reduced NADPH---hemoprotein reductase] + Oxygen <=> Gibberellin A12 + [Oxidized NADPH---hemoprotein reductase] + H2O (R06297, EC 1.14.14.107). Catalysed by ent-kaurenoic acid monooxygenase: 110613994, 110613188, 110626020.

Gibberellin A4/A1 biosynthesis, plants, GA12/GA53 => GA4/GA1 (module M00928, complete in this genome):
1. Gibberellin A12 => Gibberellin A15 open lactone. Gibberellin A12 + 2-Oxoglutarate + Oxygen <=> Gibberellin A15 open lactone + Succinate + CO2 (R06322, EC 1.14.11.12). Catalysed by gibberellin-44 dioxygenase: 110608828, 110628277, 110625575, 110628994, 110618250, 110615963, 110631078, 110627317, 110615729.
2. Gibberellin A15 open lactone => Gibberellin A24. Gibberellin A15 open lactone + 2-Oxoglutarate + Oxygen <=> Gibberellin A24 + Succinate + CO2 + H2O (R06323, EC 1.14.11.12). Catalysed by gibberellin-44 dioxygenase: 110608828, 110628277, 110625575, 110628994, 110618250, 110615963, 110631078, 110627317, 110615729.
3. Gibberellin A24 => Gibberellin A9. Gibberellin A24 <=> Gibberellin A9 + CO2 (R06326, EC 1.14.11.12). Catalysed by gibberellin-44 dioxygenase: 110608828, 110628277, 110625575, 110628994, 110618250, 110615963, 110631078, 110627317, 110615729.
4. Gibberellin A9 => Gibberellin A4. Gibberellin A9 + 2-Oxoglutarate + Oxygen <=> Gibberellin A4 + Succinate + CO2 (R06336, EC 1.14.11.15). Catalysed by gibberellin 3beta-dioxygenase: 110626173, 110602879, 110603615, 110614089, 110610404.
5. New starting compound: Gibberellin A53 => Gibberellin A44 diacid. Gibberellin A53 + 2-Oxoglutarate + Oxygen <=> Gibberellin A44 diacid + Succinate + CO2 (R05097, EC 1.14.11.12). Catalysed by gibberellin-44 dioxygenase: 110608828, 110628277, 110625575, 110628994, 110618250, 110615963, 110631078, 110627317, 110615729.
6. Gibberellin A44 diacid => Gibberellin A19. Gibberellin A44 diacid + 2-Oxoglutarate + Oxygen <=> Gibberellin A19 + Succinate + CO2 + H2O (R03806, EC 1.14.11.12). Catalysed by gibberellin-44 dioxygenase: 110608828, 110628277, 110625575, 110628994, 110618250, 110615963, 110631078, 110627317, 110615729.
7. Gibberellin A19 => Gibberellin A20. Gibberellin A19 + 2 2-Oxoglutarate + 2 Oxygen <=> Gibberellin A20 + 3 CO2 + 2 Succinate + H2O (R03807, EC 1.14.11.12). Catalysed by gibberellin-44 dioxygenase: 110608828, 110628277, 110625575, 110628994, 110618250, 110615963, 110631078, 110627317, 110615729.
8. Gibberellin A20 => Gibberellin A1. Gibberellin A20 + 2-Oxoglutarate + Oxygen <=> Gibberellin A1 + Succinate + CO2 (R03009, EC 1.14.11.15). Catalysed by gibberellin 3beta-dioxygenase: 110626173, 110602879, 110603615, 110614089, 110610404.

Further reactions:
Geranylgeranyl diphosphate <=> (E,E)-Geranyllinalool. Geranylgeranyl diphosphate + H2O <=> (E,E)-Geranyllinalool + Diphosphate (R10533, EC 4.2.3.144). Catalysed by geranyllinalool synthase: 110605412.
(E,E)-Geranyllinalool <=> (E,E)-4,8,12-Trimethyltrideca-1,3,7,11-tetraene. (E,E)-Geranyllinalool + [Reduced NADPH---hemoprotein reductase] + Oxygen <=> (E,E)-4,8,12-Trimethyltrideca-1,3,7,11-tetraene + But-3-en-2-one + [Oxidized NADPH---hemoprotein reductase] + 2 H2O (R10562, EC 1.14.14.58). Catalysed by trimethyltridecatetraene/dimethylnonatriene synthase: 110629096, 110628908, 122721345.
ent-7alpha-Hydroxykaur-16-en-19-oic acid => 6beta,7beta-Dihydroxykaurenoic acid. ent-7alpha-Hydroxykaur-16-en-19-oic acid + [Reduced NADPH---hemoprotein reductase] + Oxygen <=> 6beta,7beta-Dihydroxykaurenoic acid + [Oxidized NADPH---hemoprotein reductase] + H2O (R06296, EC 1.14.14.107). Catalysed by ent-kaurenoic acid monooxygenase: 110613994, 110613188, 110626020.
Gibberellin A4 => Gibberellin A34. Gibberellin A4 + 2-Oxoglutarate + Oxygen <=> Gibberellin A34 + Succinate + CO2 (R06338, EC 1.14.11.13). Catalysed by gibberellin 2beta-dioxygenase: 110610760, 110610638, 110610921, 110605548, 110601266, 110601272, 110622872, 110602435, 110605095, 110601048, 110603500, 110601467.
Gibberellin A34 <=> Gibberellin A34-catabolite (R06342, EC 1.14.11.13). Catalysed by gibberellin 2beta-dioxygenase: 110610760, 110610638, 110610921, 110605548, 110601266, 110601272, 110622872, 110602435, 110605095, 110601048, 110603500, 110601467.
Gibberellin A1 => Gibberellin A8. Gibberellin A1 + 2-Oxoglutarate + Oxygen <=> Gibberellin A8 + Succinate + CO2 (R03008, EC 1.14.11.13). Catalysed by gibberellin 2beta-dioxygenase: 110610760, 110610638, 110610921, 110605548, 110601266, 110601272, 110622872, 110602435, 110605095, 110601048, 110603500, 110601467.
Gibberellin A8 <=> Gibberellin A8-catabolite (R06345, EC 1.14.11.13). Catalysed by gibberellin 2beta-dioxygenase: 110610760, 110610638, 110610921, 110605548, 110601266, 110601272, 110622872, 110602435, 110605095, 110601048, 110603500, 110601467.
Gibberellin A20 => Gibberellin A29. Gibberellin A20 + 2-Oxoglutarate + Oxygen <=> Gibberellin A29 + Succinate + CO2 (R03809, EC 1.14.11.13). Catalysed by gibberellin 2beta-dioxygenase: 110610760, 110610638, 110610921, 110605548, 110601266, 110601272, 110622872, 110602435, 110605095, 110601048, 110603500, 110601467.
Gibberellin A29 <=> Gibberellin A29-catabolite (R06344, EC 1.14.11.13). Catalysed by gibberellin 2beta-dioxygenase: 110610760, 110610638, 110610921, 110605548, 110601266, 110601272, 110622872, 110602435, 110605095, 110601048, 110603500, 110601467.
Gibberellin A9 => Gibberellin A51. Gibberellin A9 + 2-Oxoglutarate + Oxygen <=> Gibberellin A51 + Succinate + CO2 (R06337, EC 1.14.11.13). Catalysed by gibberellin 2beta-dioxygenase: 110610760, 110610638, 110610921, 110605548, 110601266, 110601272, 110622872, 110602435, 110605095, 110601048, 110603500, 110601467.
Gibberellin A51 <=> Gibberellin A51-catabolite (R06343, EC 1.14.11.13). Catalysed by gibberellin 2beta-dioxygenase: 110610760, 110610638, 110610921, 110605548, 110601266, 110601272, 110622872, 110602435, 110605095, 110601048, 110603500, 110601467.

Modules complete in this genome:
Gibberellin A12 biosynthesis, plants, GAPP => GA12 (M00927)
Gibberellin A4/A1 biosynthesis, plants, GA12/GA53 => GA4/GA1 (M00928)
